Pyrimidine biosynthesis in Serratia marcescens sub marcescens Db11

Genome GCF_000513215.1 (Gammaproteobacteria); 9 of 10 orthologous groups present.

- PyrB, Asparta (COG0540; Hte carbamoyltransferase, catalytic subunit): SMDB11_RS23005 (WP_025305112.1, 311 aa)
- PyrC, Dihydroorotase (COG0418; EC 3.5.2.3): SMDB11_RS05750 (WP_025302405.1, 348 aa)
- PyrD, Dihydroorotate dehydrogenase (COG0167; EC 1.3.5.2): SMDB11_RS05090 (WP_019454516.1, 336 aa)
- PyrE, Orotate phosphoribosyltransferase (COG0461; EC 2.4.2.10): SMDB11_RS20215 (WP_004931204.1, 213 aa)
- PyrF, Orotidine-5'-phosphate decarboxylase (COG0284; EC 4.1.1.23): SMDB11_RS09415 (WP_025303020.1, 242 aa)
- Adk, Adenylate kinase (COG0563; EC 2.7.4.3): SMDB11_RS01915 (WP_025301793.1, 214 aa), SMDB11_RS03800 (WP_025302087.1, 183 aa)
- PyrH, Uridylate kinase (COG0528; EC 2.7.4.22): SMDB11_RS15750 (WP_004931940.1, 241 aa)
- Ndk, Nucleoside diphosphate kinase (COG0105; EC 2.7.4.6): SMDB11_RS14890 (WP_004941424.1, 141 aa)
- PyrG, CTP synthase (UTP-ammonia lyase) (COG0504; EC 6.3.4.2): SMDB11_RS00530 (WP_004932674.1, 545 aa), SMDB11_RS18250 (WP_240275319.1, 232 aa)
Not found in this genome: AllB (COG0044)
